EMBL GEMs Myroides odoratus DSM 2801: Glycine, serine and threonine metabolism
Organism: Myroides odoratus DSM 2801
3 reactions.
The model file names no subsystems; reactions are grouped by the subsystem or pathway that their identifiers have in BiGG, VMH, KEGG or MetaCyc, so a group may be only a fragment of its pathway.

1. Betaine-homocysteine S-methyltransferase, EC 2.1.1.5
   Glycine betaine + L-Homocysteine -> L-Methionine + N,N-Dimethylglycine  (cytosol)

2. DMGDH
   FAD + H2O + N,N-Dimethylglycine <-> FADH2 + Formaldehyde + Sarcosine  (cytosol)

3. Glycine-cleavage complex, EC 1.4.4.2
   Glycine + H+ + Lipoylprotein -> CO2 + S Aminomethyldihydrolipoylprotein  (cytosol)